O-Antigen nucleotide sugar biosynthesis - Pseudomonas lundensis
KEGG pathway plq00541
Organism: Pseudomonas lundensis (Prokaryotes > Bacteria > other Gammaproteobacteria > Pseudomonas)
Derived from the reference map by orthology, which does not show that the pathway is active here.
Class: Metabolism > Glycan biosynthesis and metabolism

## dTDP-L-Rha biosynthesis, Glc-1P => dTDP-L-Rha (module M00793, complete in this genome)
1) D-Glucose 1-phosphate => dTDP-glucose. dTTP + D-Glucose 1-phosphate <=> Diphosphate + dTDP-glucose (R02328, EC 2.7.7.24). Catalysed by glucose-1-phosphate thymidylyltransferase: AA042_13740, AA042_01875.
2) dTDP-glucose => dTDP-4-oxo-6-deoxy-D-glucose. dTDP-glucose <=> dTDP-4-oxo-6-deoxy-D-glucose + H2O (R06513, EC 4.2.1.46). Catalysed by dTDP-glucose 4,6-dehydratase: AA042_11365.
3) dTDP-4-oxo-6-deoxy-D-glucose <=> dTDP-4-dehydro-beta-L-rhamnose (R06514, EC 5.1.3.13). Catalysed by dTDP-4-dehydrorhamnose 3,5-epimerase: AA042_13745.
4) dTDP-4-dehydro-beta-L-rhamnose => dTDP-L-rhamnose. dTDP-L-rhamnose + NADP+ <=> dTDP-4-dehydro-beta-L-rhamnose + NADPH + H+ (R02777, EC 1.1.1.133). Catalysed by dTDP-4-dehydrorhamnose reductase: AA042_11360.

## UDP-QuiNAc biosynthesis, UDP-GlcNAc => UDP-QuiNAc (module M01009, complete in this genome)
1) UDP-N-acetyl-alpha-D-glucosamine => UDP-2-acetamido-4-dehydro-2,6-dideoxyglucose. UDP-N-acetyl-alpha-D-glucosamine <=> UDP-2-acetamido-4-dehydro-2,6-dideoxyglucose + H2O (R10266, EC 4.2.1.135). Catalysed by UDP-N-acetylglucosamine 4,6-dehydratase: AA042_01800.
2) UDP-2-acetamido-4-dehydro-2,6-dideoxyglucose => UDP-2-acetamido-2,6-dideoxy-alpha-D-glucose. UDP-2-acetamido-4-dehydro-2,6-dideoxyglucose + NADPH + H+ <=> UDP-2-acetamido-2,6-dideoxy-alpha-D-glucose + NADP+ (R12556, EC 1.1.1.426). Catalysed by UDP-N-acetyl-alpha-D-quinovosamine dehydrogenase: AA042_01810. Alternatively: UDP-2-acetamido-4-dehydro-2,6-dideoxyglucose + NADH + H+ <=> UDP-2-acetamido-2,6-dideoxy-alpha-D-glucose + NAD+ (R12760, EC 1.1.1.426). Catalysed by UDP-N-acetyl-alpha-D-quinovosamine dehydrogenase: AA042_01810.

## GDP-L-Fuc biosynthesis, GDP-Man => GDP-L-Fuc (module M01016, complete in this genome)
1) GDP-mannose => GDP-4-dehydro-6-deoxy-D-mannose. GDP-mannose <=> GDP-4-dehydro-6-deoxy-D-mannose + H2O (R00888, EC 4.2.1.47). Catalysed by GDPmannose 4,6-dehydratase: AA042_01835.
2) GDP-4-dehydro-6-deoxy-D-mannose => GDP-L-fucose. GDP-L-fucose + NADP+ <=> GDP-4-dehydro-6-deoxy-D-mannose + NADPH + H+ (R05692, EC 1.1.1.271). Catalysed by GDP-L-fucose synthase: AA042_01830.

## Further reactions
  UDP-glucose => UDP-glucuronate. UDP-glucose + H2O + 2 NAD+ <=> UDP-glucuronate + 2 NADH + 2 H+ (R00286, EC 1.1.1.22). Catalysed by UDPglucose 6-dehydrogenase: AA042_19865.
  CDP-4-dehydro-6-deoxy-D-glucose => CDP-4-dehydro-3,6-dideoxy-D-glucose. CDP-4-dehydro-3,6-dideoxy-D-glucose + NAD+ + H2O <=> CDP-4-dehydro-6-deoxy-D-glucose + NADH + H+ (R03391, EC 1.17.1.1). Catalysed by CDP-4-dehydro-6-deoxyglucose reductase, E3: AA042_11150.
  CDP-4-dehydro-6-deoxy-D-glucose => CDP-4-dehydro-3,6-dideoxy-D-glucose. CDP-4-dehydro-3,6-dideoxy-D-glucose + NADP+ + H2O <=> CDP-4-dehydro-6-deoxy-D-glucose + NADPH + H+ (R03392, EC 1.17.1.1). Catalysed by CDP-4-dehydro-6-deoxyglucose reductase, E3: AA042_11150.
  D-Mannose 1-phosphate <=> GDP-mannose. GTP + D-Mannose 1-phosphate <=> Diphosphate + GDP-mannose (R00885, EC 2.7.7.13). Catalysed by mannose-1-phosphate guanylyltransferase: AA042_01820; mannose-1-phosphate guanylyltransferase / mannose-6-phosphate isomerase: AA042_03050.
  D-Glucose 1-phosphate <=> UDP-glucose. UTP + D-Glucose 1-phosphate <=> Diphosphate + UDP-glucose (R00289, EC 2.7.7.9). Catalysed by UTP--glucose-1-phosphate uridylyltransferase: AA042_20820.
  N-Acetyl-alpha-D-glucosamine 1-phosphate => UDP-N-acetyl-alpha-D-glucosamine. UTP + N-Acetyl-alpha-D-glucosamine 1-phosphate <=> Diphosphate + UDP-N-acetyl-alpha-D-glucosamine (R00416, EC 2.7.7.23). Catalysed by bifunctional UDP-N-acetylglucosamine pyrophosphorylase / glucosamine-1-phosphate N-acetyltransferase: AA042_10490.

## Other genes on the map
  AA042_07255: NAD-dependent dehydratase [K01784; EC 5.1.3.2]

## Modules complete in this genome
  dTDP-L-Rha biosynthesis, Glc-1P => dTDP-L-Rha (M00793)
  GDP-L-Fuc biosynthesis, GDP-Man => GDP-L-Fuc (M01016)
  UDP-QuiNAc biosynthesis, UDP-GlcNAc => UDP-QuiNAc (M01009)
